A KEGG organism pathway
Organism: Lactobacillus helveticus CNRZ32 (Prokaryotes > Bacteria > Bacilli > Lactobacillus)
Derived from the reference map by orthology, which does not show that the pathway is active here.

## Reactions
- Propanoyl phosphate <=> Propanoyl-CoA. Propanoyl-CoA + Orthophosphate <=> Propanoyl phosphate + CoA (R00921, EC 2.3.1.8). Catalysed by phosphate acetyltransferase: lhe_0714.
- Propanoate <=> Propanoyl phosphate. ATP + Propanoate <=> ADP + Propanoyl phosphate (R01353, EC 2.7.2.1). Catalysed by acetate kinase: lhe_0503, lhe_0745, lhe_1066.
- Acetyl-CoA => Malonyl-CoA. ATP + Acetyl-CoA + HCO3- <=> ADP + Orthophosphate + Malonyl-CoA (R00742, EC 6.4.1.2). Catalysed by acetyl-CoA carboxylase, biotin carboxylase subunit: lhe_0290; acetyl-CoA carboxylase carboxyl transferase subunit alpha: lhe_0292; acetyl-CoA carboxylase carboxyl transferase subunit beta: lhe_0291; acetyl-CoA carboxylase biotin carboxyl carrier protein: lhe_0288.
- 2-Hydroxybutanoic acid <=> 2-Oxobutanoate. 2-Hydroxybutanoic acid + NAD+ <=> 2-Oxobutanoate + NADH + H+ (R01000, EC 1.1.1.27). Catalysed by L-lactate dehydrogenase: lhe_0913, lhe_1461, lhe_1813.

## Compounds on the reference map, across all species
Acetyl-CoA; Succinate; Thiamin diphosphate; Malonyl-CoA; Succinyl-CoA; beta-Alanine; Propanoyl-CoA; 2-Oxobutanoate; Glycerone phosphate; Propanoate; (S)-Lactate; 3-Oxopropanoate; (S)-Lactaldehyde; Propanal; Acrylic acid; Methylglyoxal; Propane-1,2-diol; (S)-Methylmalonyl-CoA; Propynoate; Lactoyl-CoA; Propenoyl-CoA; 3-Hydroxypropanoate; (R)-Methylmalonyl-CoA; Methylmalonate; 2-Methylcitrate; beta-Alanyl-CoA; Propanoyl phosphate; (Z)-But-2-ene-1,2,3-tricarboxylate; (2S,3R)-3-Hydroxybutane-1,2,3-tricarboxylate; Hydroxyacetone; 3-Hydroxypropionyl-CoA; Propane-1-ol; Propionyladenylate; 2-Hydroxybutanoic acid; 3-Oxopropionyl-CoA; (S)-Methylmalonate semialdehyde; Enzyme N6-(lipoyl)lysine; Enzyme N6-(dihydrolipoyl)lysine; 2-(alpha-Hydroxypropyl)thiamine diphosphate; Enzyme N6-(S-propyldihydrolipoyl)lysine; 2-Methyl-trans-aconitate

This pathway is Propanoate metabolism - Lactobacillus helveticus CNRZ32.
KEGG pathway lhv00640
Class: Metabolism > Carbohydrate metabolism

## Related pathways
- Glycolysis / Gluconeogenesis; Glycine, serine and threonine metabolism; Cysteine and methionine metabolism; Valine, leucine and isoleucine degradation; Pyruvate metabolism; Pantothenate and CoA biosynthesis
